Organism: Fusobacterium hominis. Proteins placed by automatic annotation (unreviewed entries).

Sub-pathway: sirohydrochlorin from precorrin-2
Step 1 of 1: precorrin-2 dehydrogenase (EC 1.3.1.76). Genes: H9Q81_07920 (A0A7G9GVP8)
  precorrin-2 + NAD(+) = sirohydrochlorin + NADH + 2 H(+) [RHEA:15613]

Pathway: siroheme biosynthesis (porphyrin-containing compound metabolism) in Fusobacterium hominis.
